# Glycerolipid metabolism - Frankia alni
KEGG pathway fal00561
Organism: Frankia alni (Prokaryotes > Bacteria > Actinomycetota > Frankia)
Genes are placed on KEGG's reference pathway by orthology. The organism may not use every step.
Class: Metabolism > Lipid metabolism

[Reactions]
* 1-Acyl-sn-glycerol 3-phosphate => Phosphatidate. Phosphatidate + CoA <=> 1-Acyl-sn-glycerol 3-phosphate + Acyl-CoA (R02241, EC 2.3.1.51). Catalysed by 1-acyl-sn-glycerol-3-phosphate acyltransferase: FRAAL2254, FRAAL3756, FRAAL4897, FRAAL5087.
* 1,2-Diacyl-sn-glycerol => Triacylglycerol. Triacylglycerol + CoA <=> 1,2-Diacyl-sn-glycerol + Acyl-CoA (R02251, EC 2.3.1.20). Catalysed by wax synthase / diacylglycerol O-acyltransferase: hypothetical protein (FRAAL3613), FRAAL4187.
* sn-Glycerol 3-phosphate => Glycerol. sn-Glycerol 3-phosphate + H2O <=> Glycerol + Orthophosphate (R00841, EC 3.1.3.21). Catalysed by glycerol-1-phosphatase: FRAAL5187.
* Glycerol => sn-Glycerol 3-phosphate. ATP + Glycerol <=> ADP + sn-Glycerol 3-phosphate (R00847, EC 2.7.1.30). Catalysed by glycerol kinase: glpK (FRAAL4566).
* 1,2-Diacyl-sn-glycerol => 3-D-Glucosyl-1,2-diacylglycerol. UDP-glucose + 1,2-Diacyl-sn-glycerol <=> UDP + 3-D-Glucosyl-1,2-diacylglycerol (R02689, EC 2.4.1.315). Catalysed by processive 1,2-diacylglycerol beta-glucosyltransferase: FRAAL0509.
* 3-D-Glucosyl-1,2-diacylglycerol => Diglucosyldiacylglycerol. 3-D-Glucosyl-1,2-diacylglycerol + UDP-glucose <=> Diglucosyldiacylglycerol + UDP (R04377, EC 2.4.1.315). Catalysed by processive 1,2-diacylglycerol beta-glucosyltransferase: FRAAL0509.
* Digalactosyl-diacylglycerol => 1,2-Diacyl-3-beta-D-galactosyl-sn-glycerol. Digalactosyl-diacylglycerol + H2O <=> 1,2-Diacyl-3-beta-D-galactosyl-sn-glycerol + D-Galactose (R04470, EC 3.2.1.22). Catalysed by alpha-galactosidase: melA (FRAAL4014).
* D-Glyceraldehyde <=> D-Glycerate. D-Glyceraldehyde + NAD+ + H2O <=> D-Glycerate + NADH + H+ (R01752, EC 1.2.1.3). Catalysed by aldehyde dehydrogenase (NAD+): FRAAL0315, FRAAL1388, FRAAL2632, FRAAL2896, aldH (FRAAL3375), FRAAL3552, FRAAL4114, FRAAL4196, FRAAL4757, FRAAL5273.
* D-Glycerate => 2-Phospho-D-glycerate. D-Glycerate + ATP <=> 2-Phospho-D-glycerate + ADP (R08572, EC 2.7.1.165). Catalysed by glycerate 2-kinase: garK (FRAAL6785).
* Glycerol <=> D-Glyceraldehyde. Glycerol + NADP+ <=> D-Glyceraldehyde + NADPH + H+ (R01041, EC 1.1.1.2). Catalysed by alcohol dehydrogenase (NADP+): adhA (FRAAL3854).
* Acyl-[acyl-carrier protein] => Acyl phosphate. Acyl-[acyl-carrier protein] + Orthophosphate <=> Acyl phosphate + Acyl-carrier protein (R12240, EC 2.3.1.274). Catalysed by phosphate acyltransferase: hypothetical protein (FRAAL5805).
